Organism: Flagellimonas hymeniacidonis. Proteins placed by automatic annotation (unreviewed entries).

Member: ribonucleoside-diphosphate reductase (EC 1.17.4.1). Genes: FVB32_03985 (A0A5C8V6E9)
  a 2'-deoxyribonucleoside 5'-diphosphate + [thioredoxin]-disulfide + H2O = a ribonucleoside 5'-diphosphate + [thioredoxin]-dithiol [RHEA:23252]
Other members. Genes: FVB32_03990 (A0A5C8V7X7)

Pathway: DNA replication (genetic information processing) in Flagellimonas hymeniacidonis.
